A KEGG organism pathway
Organism: Terrilactibacillus sp. S3-3 (Prokaryotes > Bacteria > Bacilli > Terrilactibacillus)
Derived from the reference map by orthology, which does not show that the pathway is active here.
Only part of this genome's gene assignments is listed here.

## Reactions
* Ammonia => L-Glutamine. ATP + L-Glutamate + Ammonia <=> ADP + Orthophosphate + L-Glutamine (R00253, EC 6.3.1.2). Catalysed by glutamine synthetase: glnA (QS257_12950).
* L-Glutamate <=> Ammonia. L-Glutamate + NADP+ + H2O <=> 2-Oxoglutarate + Ammonia + NADPH + H+ (R00248, EC 1.4.1.13). Catalysed by glutamate synthase (NADPH) small chain: QS257_18235.
* L-Glutamine => L-Glutamate. 2 L-Glutamate + NADP+ <=> L-Glutamine + 2-Oxoglutarate + NADPH + H+ (R00114, EC 1.4.1.13). Catalysed by glutamate synthase (NADPH) small chain: QS257_18235.

This pathway is Nitrogen metabolism - Terrilactibacillus sp. S3-3.
KEGG pathway tei00910
Class: Metabolism > Energy metabolism
